UMP biosynthesis via salvage pathway in Mycoplasmopsis gallopavonis

Class: Pyrimidine metabolism. Proteins placed by automatic annotation (unreviewed entries).

Sub-pathway: UMP from uracil
Step 1 of 1: uracil phosphoribosyltransferase (EC 2.4.2.9). Genes: MCYN0673 (NCTC10186_00291, A0A449AZ60)
  UMP + diphosphate = 5-phospho-alpha-D-ribose 1-diphosphate + uracil [RHEA:13017]
